Nitrogen metabolism - Sphingomonas panacis
KEGG pathway span00910
Organism: Sphingomonas panacis (Prokaryotes > Bacteria > Alphaproteobacteria > Sphingomonas)
The steps and any description are KEGG's general ones. This genome's genes are matched to them by orthology.
Class: Metabolism > Energy metabolism

The biological process of the nitrogen cycle is a complex interplay among different microorganisms catalyzing different reactions, where nitrogen is found in various oxidation states ranging from +5 in nitrate to -3 in ammonia. The core nitrogen cycle involves four reduction pathways and two oxidation pathways. Nitrogen fixation is the process of reducing atmospheric molecular nitrogen to ammonia, a biologically useful reduced form incorporated into amino acids and other vital compounds. The ability of fixing atmospheric nitrogen by the nitrogenase enzyme complex is present in restricted prokaryotes (diazotrophs). The other reduction pathways are assimilatory nitrate reduction and dissimilatory nitrate reduction both for conversion to ammonia, and denitrification. Denitrification is a respiration in which nitrate or nitrite is reduced as a terminal electron acceptor under low oxygen or anoxic conditions, producing gaseous nitrogen compounds (N2, NO and N2O) to the atmosphere. The two oxidation pathways are nitrification and anaerobic ammonium oxidation (anammox). Nitrification is the oxidation of ammonia (NH3) with oxygen into nitrite followed by the oxidation of nitrite into nitrate. The first step is performed by ammonia-oxidizing microorganisms (e.g., Nitrosomonas and Nitrosococcus) and the second step by nitrite-oxidizing microorganisms (e.g., Nitrobacter). Anammox is a biochemical process of oxidizing ammonium (NH4+) into dinitrogen gas (N2) using nitrite as an electron acceptor. It occurs in the anammoxosome, a membrane bound compartment inside the cytoplasm, of anammox bacteria (e.g., Planctomycetes).

## Assimilatory nitrate reduction, nitrate => ammonia (module M00531, complete in this genome)
1. Nitrate <=> Nitrite. Nitrite + Acceptor + H2O <=> Nitrate + Reduced acceptor (R00798, EC 1.7.99.-). Catalysed by assimilatory nitrate reductase catalytic subunit: AWL63_07465.
2. Nitrite => Ammonia. Ammonia + 3 NAD+ + 2 H2O <=> Nitrite + 3 NADH + 3 H+ (R00787, EC 1.7.1.4). Catalysed by nitrite reductase [NAD(P)H] small subunit: AWL63_07470; nitrite reductase [NAD(P)H] large subunit: AWL63_07475. Alternatively: Ammonia + 3 NADP+ + 2 H2O <=> Nitrite + 3 NADPH + 3 H+ (R00789, EC 1.7.1.4). Catalysed by nitrite reductase [NAD(P)H] small subunit: AWL63_07470; nitrite reductase [NAD(P)H] large subunit: AWL63_07475.

## Further reactions
Ammonia => L-Glutamine. ATP + L-Glutamate + Ammonia <=> ADP + Orthophosphate + L-Glutamine (R00253, EC 6.3.1.2). Catalysed by glutamine synthetase: glnA (AWL63_22555).
L-Glutamate <=> Ammonia. L-Glutamate + NAD+ + H2O <=> 2-Oxoglutarate + Ammonia + NADH + H+ (R00243, EC 1.4.1.2). Catalysed by glutamate dehydrogenase: AWL63_22560.
L-Glutamate <=> Ammonia. L-Glutamate + NADP+ + H2O <=> 2-Oxoglutarate + Ammonia + NADPH + H+ (R00248, EC 1.4.1.13). Catalysed by glutamate synthase (NADPH) large chain: AWL63_03970; glutamate synthase (NADPH) small chain: AWL63_03985.
L-Glutamine => L-Glutamate. 2 L-Glutamate + NADP+ <=> L-Glutamine + 2-Oxoglutarate + NADPH + H+ (R00114, EC 1.4.1.13). Catalysed by glutamate synthase (NADPH) large chain: AWL63_03970; glutamate synthase (NADPH) small chain: AWL63_03985.
CO2 => HCO3-. HCO3- + H+ <=> CO2 + H2O (R10092, EC 4.2.1.1). Catalysed by carbonic anhydrase: AWL63_01915, AWL63_14070; carbonic anhydrase: AWL63_13565.
2-Nitropropane => Nitrite. Ethylnitronate + Oxygen + Reduced FMN <=> Acetaldehyde + Nitrite + FMN + H2O (R00025, EC 1.13.12.16). Catalysed by nitronate monooxygenase: AWL63_07115, AWL63_16350, AWL63_23900.

## Other genes on the map
AWL63_07480: MFS transporter [K02575]

## Compounds on the reference map, across all species
Oxygen; CO2; Ammonia; L-Glutamate; Formate; L-Glutamine; Nitrite; Carbamoyl phosphate; Hydroxylamine; Nitrate; HCO3-; Formamide; Nitric oxide; Nitrogen; Nitrile; Nitrous oxide; Cyanate; Carbamate; Hydrazine; Nitroalkane

## Modules complete in this genome
Assimilatory nitrate reduction, nitrate => ammonia (M00531)

## Related pathways
Arginine biosynthesis; Alanine, aspartate and glutamate metabolism; Cyanoamino acid metabolism; Glyoxylate and dicarboxylate metabolism; Methane metabolism; Other carbon fixation pathways
